Pantothenate and coenzyme A biosynthesis III

Organism: Salvia hispanica
Source: Plant Reactome R-SHI-1119394

Inferred computationally, by protein orthology, from the curated rice pathway; names of forms and residue numbers follow that pathway's proteins.

Parent pathway: Cofactor biosyntheses

Steps in order:

1. pantoyl lactone+beta-alanine->pantothenate
Inputs: pantoyl lactone + b-Ala
Outputs: PanK
Compartment: cytosol
Enzyme or catalyst: g22026, pantoate-beta-alanine ligase activity (EC 6.3.2.1)
Where:
  pantoyl lactone = (R)-pantolactone
  b-Ala = beta-alanine zwitterion
  PanK = (R)-pantothenate
Leads to: step 2

2. Pantothenate kinase
Inputs: PanK + ATP
Outputs: ADP + PPanK
Compartment: cytosol
Enzyme or catalyst: Pantothenate kinase.
Where:
  PPanK = (R)-4'-phosphonatopantothenate(3-)
  Pantothenate kinase. = any of g44199, Homologues of pantothenate kinase (LOC_OS09G36270.1), g21661
  Homologues of pantothenate kinase (LOC_OS09G36270.1) = any of g23346, g15001
Follows, from another pathway: Pantoate--beta-alanine ligase (in Pantothenate biosynthesis I)

Participating genes (5): g15001, g21661, g22026, g23346, g44199